Glycerophospholipid metabolism in Thermococcus piezophilus

Class: Membrane lipid metabolism. Proteins placed by automatic annotation (unreviewed entries).

Member: geranylgeranylglycerol-phosphate geranylgeranyltransferase (EC 2.5.1.42). Genes: A7C91_05800 (A0A172WH66)
  sn-3-O-(geranylgeranyl)glycerol 1-phosphate + (2E,6E,10E)-geranylgeranyl diphosphate = 2,3-bis-O-(geranylgeranyl)-sn-glycerol 1-phosphate + diphosphate [RHEA:18109]
Member: sn-glycerol-1-phosphate dehydrogenase (EC 1.1.1.261). Genes: egsA (A7C91_00725, A0A172WET0)
  sn-glycerol 1-phosphate + NAD(+) = dihydroxyacetone phosphate + NADH + H(+) [RHEA:21412]
  sn-glycerol 1-phosphate + NADP(+) = dihydroxyacetone phosphate + NADPH + H(+) [RHEA:21416]
Member: phosphoglycerol geranylgeranyltransferase (EC 2.5.1.41). Genes: A7C91_00815 (A0A172WES0)
  sn-glycerol 1-phosphate + (2E,6E,10E)-geranylgeranyl diphosphate = sn-3-O-(geranylgeranyl)glycerol 1-phosphate + diphosphate [RHEA:23404]
Member: CDP-2,3-bis-(O-geranylgeranyl)-sn-glycerol synthase (EC 2.7.7.67). Genes: carS (A7C91_04030, A0A172WGE9)
  2,3-bis-O-(geranylgeranyl)-sn-glycerol 1-phosphate + CTP + H(+) = CDP-2,3-bis-O-(geranylgeranyl)-sn-glycerol + diphosphate [RHEA:25690]
Member. Genes: A7C91_07555 (A0A172WHW1)
  a 2,3-bis-O-phytanyl-sn-glycerol 1-phospholipid + 8 A = a 2,3-bis-O-(geranylgeranyl)-sn-glycerol 1-phospholipid + 8 AH2 [RHEA:64376]
  archaetidylserine + 8 AH2 = 2,3-bis-O-phytanyl-sn-glycero-3-phospho-L-serine + 8 A [RHEA:84215]
  CDP-2,3-bis-O-(geranylgeranyl)-sn-glycerol + 8 AH2 = CDP-2,3-bis-O-(phytanyl)-sn-glycerol + 8 A [RHEA:84207]
  2,3-bis-O-(phytanyl)-sn-glycerol 1-phosphate + 8 A = 2,3-bis-O-(geranylgeranyl)-sn-glycerol 1-phosphate + 8 AH2 [RHEA:64368]
